Corticosteroid 11-beta-dehydrogenase isozyme 1 (Hsd11b1, UniProt Q6LDH6)

Organism: Rattus norvegicus
EC: 1.1.1.146
Copies in the complex: 2

Reactions catalysed:
Tetrahydrocorticosterone + NADP => 3a,21-Dihydroxy-5b-pregnane-11,20-dione + NADPH + Hydrogen Ion
Corticosterone + NADP => 11-Dehydrocorticosterone + NADPH
Cortisol + NADP => Cortisone + NADPH + Hydrogen Ion
11b-Hydroxyandrost-4-ene-3,17-dione + NADP => NADPH + Hydrogen Ion + Adrenosterone

Function:
Catalyzes reversibly the conversion of corticosterone to 11-dehydrocorticosterone.